Organism: Methylobacterium soli. Proteins placed by automatic annotation (unreviewed entries).

Sub-pathway: AMP from IMP
Step 1 of 2: adenylosuccinate synthase (EC 6.3.4.4). Genes: purA (F6X53_09535, A0A6L3T2X2)
  IMP + L-aspartate + GTP = N(6)-(1,2-dicarboxyethyl)-AMP + GDP + phosphate + 2 H(+) [RHEA:15753]
Step 2 of 2: adenylosuccinate lyase (EC 4.3.2.2). Genes: F6X53_09515 (A0A6L3T3G4)
  N(6)-(1,2-dicarboxyethyl)-AMP = fumarate + AMP [RHEA:16853]
  (2S)-2-[5-amino-1-(5-phospho-beta-D-ribosyl)imidazole-4-carboxamido]succinate = 5-amino-1-(5-phospho-beta-D-ribosyl)imidazole-4-carboxamide + fumarate [RHEA:23920]

Pathway: AMP biosynthesis via de novo pathway (purine metabolism) in Methylobacterium soli.
